A KEGG organism pathway
Organism: Leopardus geoffroyi (Geoffroy's cat) (Eukaryotes > Animals > Mammals > Carnivora)
Genes are placed on KEGG's reference pathway by orthology. The organism may not use every step.

Reactions:
- UDP-alpha-D-galactose + Procollagen 5-hydroxy-L-lysine <=> UDP + 5-(D-Galactosyloxy)-L-lysine-procollagen (R03380, EC 2.4.1.50). Catalysed by collagen beta-1,O-galactosyltransferase: COLGALT2 (123584957), COLGALT1 (123607387); lysyl hydroxylase/galactosyltransferase/glucosyltransferase: PLOD3 (123589392).
- UDP-glucose + 5-(D-Galactosyloxy)-L-lysine-procollagen <=> UDP + 1,2-D-Glucosyl-5-D-(galactosyloxy)-L-lysine-procollagen (R04491, EC 2.4.1.66). Catalysed by lysyl hydroxylase/galactosyltransferase/glucosyltransferase: PLOD3.
- UDP-N-acetyl-D-galactosamine + [Protein]-L-serine <=> UDP + Tn antigen (R05907, EC 2.4.1.41). Catalysed by polypeptide N-acetylgalactosaminyltransferase: GALNT10 (123575793), GALNT2 (123576496), GALNT14 (123581277), GALNT16 (123581964), GALNT9 (123587788), GALNT1 (123588324), GALNT17 (123589428), GALNT7 (123590101), GALNTL6 (123590146), 123591613, GALNT6 (123592155), GALNT12 (123592624), GALNT13 (123598938), GALNT5 (123598947), GALNT3 (123599011), GALNT18 (123601377), GALNT11 (123607142), GALNTL5 (123607143), GALNT15 (123611598).
- UDP-D-galactose + Tn antigen <=> UDP + Thomsen-Friedenreich antigen (R05908, EC 2.4.1.122). Catalysed by glycoprotein-N-acetylgalactosamine 3-beta-galactosyltransferase: C1GALT1 (123606466); C1GALT1-specific chaperone 1: C1GALT1C1L (123579744), C1GALT1C1 (123595269).
- Dolichyl phosphate D-mannose + [Protein]-L-serine <=> Dolichyl phosphate + G13027 (R07620, EC 2.4.1.109). Catalysed by dolichyl-phosphate-mannose-protein mannosyltransferase: POMT2 (123584127), POMT1 (123592770).
- UDP-D-xylose + G13051 <=> UDP + G03532 (R09290, EC 2.4.2.42). Catalysed by UDP-D-xylose:beta-D-glucoside alpha-1,3-D-xylosyltransferase: GXYLT1 (123591475), GXYLT2 (123605888).
- GDP-L-fucose + [Protein]-L-serine <=> GDP + G13052 (R09295, EC 2.4.1.221). Catalysed by peptide-O-fucosyltransferase: POFUT1 (123580321), POFUT2 (123610464).
- UDP-N-acetyl-D-glucosamine + G13052 <=> UDP + G13053 (R09296, EC 2.4.1.222). Catalysed by fringe: LFNG (123589628), MFNG (123592176), RFNG (123604166).
- CMP-N-acetylneuraminate + G13054 <=> CMP + G05914 (R09297, EC 2.4.3.6). Catalysed by N-acetyllactosaminide alpha-2,3-sialyltransferase (sialyltransferase 6): ST3GAL3 (123597749).
- CMP-N-acetylneuraminate + G13054 <=> CMP + G10982 (R09298, EC 2.4.3.1). Catalysed by beta-galactoside alpha-2,6-sialyltransferase (sialyltransferase 1): ST6GAL1 (123611120); beta-galactoside alpha-2,6-sialyltransferase (sialyltransferase 2): ST6GAL2 (123580595).
- UDP-D-galactose + G13053 <=> UDP + G13054 (R09299, EC 2.4.1.-). Catalysed by beta-1,4-galactosyltransferase 1: B4GALT1 (123593158); beta-1,4-galactosyltransferase 2: B4GALT2 (123597756); beta-1,4-galactosyltransferase 3: B4GALT3 (123586273).
- UDP-N-acetyl-D-glucosamine + [Protein]-L-serine <=> UDP + G12573 (R09304, EC 2.4.1.255). Catalysed by protein O-GlcNAc transferase: OGT (123595160); EGF domain-specific O-GlcNAc transferase: EOGT (123605846).
- UDP-D-glucose + [Protein]-L-serine <=> UDP + G13051 (R09315, EC 2.4.1.376). Catalysed by EGF-domain serine glucosyl/xylosyltransferase: POGLUT1 (123610916).
- UDP-D-glucose + G13052 <=> UDP + G10981 (R09316, EC 2.4.1.-). Catalysed by UDP-glucose:O-linked fucose beta-1,3-glucosyltransferase: B3GLCT (123594522).
- UDP-D-xylose + G03532 <=> UDP + G10913 (R12637, EC 2.4.2.62). Catalysed by xylosyl alpha-1,3-xylosyltransferase: XXYLT1 (123611053).

Other genes on the map:
- POFUT3 (123586893): peptide-O-fucosyltransferase [K09669; EC 2.4.1.221]
- POFUT4 (123577402): peptide-O-fucosyltransferase [K11257; EC 2.4.1.221]

This pathway is Other types of O-glycan biosynthesis - Leopardus geoffroyi (Geoffroy's cat).
KEGG pathway lgf00514
Class: Metabolism > Glycan biosynthesis and metabolism
